tRNA charging in Komagataella phaffii GS115
Subsystem of iMT1026V3 (YeastsModels), a genome-scale metabolic model of Komagataella phaffii GS115. It holds 55 reactions and 47 genes.

reaction | equation | compartment | EC | gene rule | PMID
Alanyl-tRNA synthetase | ATP + L-Alanine + tRNA(Ala) → Diphosphate + AMP + L-Alanyl-tRNA(Ala) | mitochondria | 6.1.1.7 | - | -
Cysteinyl-tRNA synthetase | ATP + L-Cysteine + tRNA(Cys) → Diphosphate + AMP + L-Cysteinyl-tRNA(Cys) | mitochondria | 6.1.1.16 | - | -
glutamyl-tRNA(Gln) amidotransferase | H2O + L-Glutamine + ATP + L-Glutamyl-tRNA(Gln) → H+ + Phosphate + L-Glutamate + ADP + L-Glutaminyl-tRNA(Gln) | cytosol | 6.3.5.7 | PAS_chr2-1_0400 | -
Glutamyl-tRNA synthetase | L-Glutamate + ATP + tRNA (Glu) → Diphosphate + AMP + L-Glutamyl-tRNA(Glu) | cytosol | 6.1.1.17, 6.1.1.24 | PAS_chr1-4_0598 | -
glutamyl-tRNA(Gln) amidotransferase | H2O + ATP + L-Glutamine + L-Glutamyl-tRNA(Gln) → H+ + Phosphate + ADP + L-Glutamate + L-Glutaminyl-tRNA(Gln) | mitochondria | 6.3.5.7 | PAS_chr4_0705 | -
glutamyl-tRNA synthetase, mitochondrial | ATP + L-Glutamate + tRNA (Glu) → Diphosphate + AMP + L-Glutamyl-tRNA(Glu) | mitochondria | 6.1.1.17, 6.1.1.24 | PAS_chr1-1_0241 | -
Glutaminyl-tRNA synthetase | ATP + L-Glutamine + tRNA(Gln) → Diphosphate + AMP + L-Glutaminyl-tRNA(Gln) | mitochondria | 6.1.1.18 | - | -
Glycyl-tRNA synthetase | ATP + Glycine + tRNA(Gly) → Diphosphate + AMP + Glycyl-tRNA(Gly) | mitochondria | 6.1.1.14 | PAS_chr3_0376 | -
Prolyl-tRNA synthetase | ATP + L-Proline + tRNA(Pro) → Diphosphate + AMP + L-Prolyl-tRNA(Pro) | mitochondria | 6.1.1.15 | PAS_chr1-1_0391 | -
Seryl-tRNA synthetase | ATP + L-Serine + tRNA(Ser) → Diphosphate + AMP + L-Seryl-tRNA(Ser) | mitochondria | 6.1.1.11 | PAS_chr1-4_0104 | -
S-Adenosyl-L-methionine:tRNA guanine N2-methyltransferase | tRNA(Ala) + S-Adenosyl-L-methionine ⇌ S-Adenosyl-L-homocysteine + tRNA containing N2-methylguanine | mitochondria | 2.1.1.32 | PAS_chr2-1_0090 | -
S-Adenosyl-L-methionine:tRNA guanine N2-methyltransferase | S-Adenosyl-L-methionine + tRNA guanine ⇌ S-Adenosyl-L-homocysteine + tRNA containing N2-methylguanine | mitochondria | 2.1.1.32 | PAS_chr2-1_0090 | -
S-Adenosyl-L-methionine:tRNA guanine N2-methyltransferase | S-Adenosyl-L-methionine + tRNA guanine ⇌ S-Adenosyl-L-homocysteine + tRNA containing N2-methylguanine | cytosol | 2.1.1.32 | PAS_chr2-1_0090 | -
delta2-isopentenyl-diphosphate:tRNA isopentenyltransferase | Dimethylallyl diphosphate + tRNA → Diphosphate + tRNA containing 6-isopentenyladenosine | cytosol | - | PAS_chr1-3_0185 | -
tRNA-uridine uracilmutase | tRNA ⇌ tRNAP | mitochondria | 5.4.99.12 | PAS_chr2-1_0777 or PAS_chr4_0178 or PAS_chr2-1_0090 | -
tRNA-uridine uracilmutase | tRNA uridine ⇌ tRNA pseudouridine | cytosol | 5.4.99.12 | PAS_chr1-4_0212 or PAS_chr1-3_0271 or PAS_chr2-1_0067 or PAS_chr2-2_0149 or PAS_chr3_1088 | -
tRNA-uridine uracilmutase | tRNA uridine ⇌ tRNA pseudouridine | mitochondria | 5.4.99.12 | PAS_chr2-1_0777 or PAS_chr4_0178 | -
Asp-tRNA(Asn):L-glutamine amido-ligase (ADP-forming) | H2O + L-Glutamine + ATP + L-Aspartyl-tRNA(Asn) → Phosphate + L-Glutamate + ADP + L-Asparaginyl-tRNA(Asn) | cytosol | 6.3.5.6 | PAS_chr2-1_0400 | -
Asp-tRNA(Asn):L-glutamine amido-ligase (ADP-forming) | H2O + ATP + L-Glutamine + L-Aspartyl-tRNA(Asn) → Phosphate + ADP + L-Glutamate + L-Asparaginyl-tRNA(Asn) | mitochondria | 6.3.5.6 | PAS_chr4_0705 | -
L-serine:tRNASec ligase (AMP-forming) | ATP + L-Serine + tRNA(Sec) → Diphosphate + AMP + L-Seryl-tRNA(Sec) | cytosol | 6.1.1.11 | PAS_chr1-4_0463 | -
L-serine:tRNASec ligase (AMP-forming) | ATP + L-Serine + tRNA(Sec) → Diphosphate + AMP + L-Seryl-tRNA(Sec) | mitochondria | 6.1.1.11 | PAS_chr1-4_0104 | -
Alanyl-tRNA synthetase | ATP + L-Alanine + tRNA(Ala) → Diphosphate + AMP + L-Alanyl-tRNA(Ala) | cytosol | 6.1.1.7 | PAS_chr3_0462 | -
Arginyl-tRNA synthetase, mitochondrial | ATP + L-Arginine + tRNA(Arg) → Diphosphate + AMP + L-Arginyl-tRNA(Arg) | mitochondria | 6.1.1.19 | PAS_chr3_0166 | -
Asparaginyl-tRNA synthetase | ATP + L-Asparagine + tRNA(Asn) → Diphosphate + AMP + L-Asparaginyl-tRNA(Asn) | cytosol | 6.1.1.22 | PAS_chr1-1_0390 | -
asparaginyl-tRNA synthetase, miotchondrial | ATP + L-Asparagine + tRNA(Asn) → Diphosphate + AMP + L-Asparaginyl-tRNA(Asn) | mitochondria | 6.1.1.22 | PAS_chr1-1_0392 | -
Aspartyl-tRNA synthetase | ATP + L-Aspartate + tRNA(Asp) → Diphosphate + AMP + L-Aspartyl-tRNA(Asp) | cytosol | 6.1.1.12, 6.1.1.23 | PAS_chr1-4_0095 | -
Aspartyl-tRNA synthetase, mitochondrial | ATP + L-Aspartate + tRNA(Asp) → Diphosphate + AMP + L-Aspartyl-tRNA(Asp) | mitochondria | 6.1.1.12, 6.1.1.23 | PAS_chr4_0101 | -
Cysteinyl-tRNA synthetase | ATP + L-Cysteine + tRNA(Cys) → Diphosphate + AMP + L-Cysteinyl-tRNA(Cys) | cytosol | 6.1.1.16 | PAS_chr1-4_0514 | -
Glutaminyl-tRNA synthetase | L-Glutamine + ATP + tRNA(Gln) → Diphosphate + AMP + L-Glutaminyl-tRNA(Gln) | cytosol | 6.1.1.18 | PAS_chr3_0285 | -
Glycyl-tRNA synthetase | ATP + Glycine + tRNA(Gly) → Diphosphate + AMP + Glycyl-tRNA(Gly) | cytosol | 6.1.1.14 | PAS_chr3_0376 | -
Histidyl-tRNA synthetase | ATP + L-Histidine + tRNA(His) → Diphosphate + AMP + L-Histidyl-tRNA(His) | cytosol | 6.1.1.21 | PAS_chr1-3_0244 | -
histidyl-tRNA synthetase, mitochondrial | ATP + L-Histidine + tRNA(His) → Diphosphate + AMP + L-Histidyl-tRNA(His) | mitochondria | 6.1.1.21 | PAS_chr1-3_0244 | -
Isoleucyl-tRNA synthetase | ATP + L-Isoleucine + tRNA(Ile) → Diphosphate + AMP + L-Isoleucyl-tRNA(Ile) | cytosol | 6.1.1.5 | PAS_chr4_0709 | -
isoleucyl-tRNA synthetase, mitochondrial | ATP + L-Isoleucine + tRNA(Ile) → Diphosphate + AMP + L-Isoleucyl-tRNA(Ile) | mitochondria | 6.1.1.5 | PAS_chr2-1_0123 | -
Leucyl-tRNA synthetase | ATP + L-Leucine + tRNA(Leu) → Diphosphate + AMP + L-Leucyl-tRNA(Leu) | cytosol | 6.1.1.4 | PAS_chr4_0393 | -
leucyl-tRNA synthetase, mitochondrial | ATP + L-Leucine + tRNA(Leu) → Diphosphate + AMP + L-Leucyl-tRNA(Leu) | mitochondria | 6.1.1.4 | PAS_chr1-4_0534 | -
Lysyl-tRNA synthetase | ATP + L-Lysine + tRNA(Lys) → Diphosphate + AMP + L-Lysine-tRNA (Lys) | cytosol | 6.1.1.6 | PAS_chr3_0949 | -
Lysyl-tRNA synthetase, mitochondrial | ATP + L-Lysine + tRNA(Lys) → Diphosphate + AMP + L-Lysine-tRNA (Lys) | mitochondria | 6.1.1.6 | PAS_chr1-1_0047 | -
Methionyl-tRNA synthetase | ATP + L-Methionine + tRNA(Met) → Diphosphate + AMP + L-Methionyl-tRNA (Met) | cytosol | 6.1.1.10 | PAS_chr2-1_0346 | -
methionyl-tRNA synthetase, mitochondrial | ATP + L-Methionine + tRNA(Met) → Diphosphate + AMP + L-Methionyl-tRNA (Met) | mitochondria | 6.1.1.10 | PAS_chr2-1_0396 | -
Methionyl-tRNA formyltransferase, mitochondrial | 10-Formyltetrahydrofolate + L-Methionyl-tRNA (Met) → H+ + Tetrahydrofolate + N-Formylmethionyl-tRNA | mitochondria | 2.1.2.9 | PAS_chr1-1_0212 | -
Phenylalanyl-tRNA synthetase | ATP + L-Phenylalanine + tRNA(Phe) → Diphosphate + AMP + L-Phenylalanyl-tRNA(Phe) | cytosol | 6.1.1.20 | PAS_chr3_0144 and PAS_chr4_0276 | -
phenylalanyl-tRNA synthetase, mitochondrial | ATP + L-Phenylalanine + tRNA(Phe) → Diphosphate + AMP + L-Phenylalanyl-tRNA(Phe) | mitochondria | 6.1.1.20 | PAS_chr1-4_0558 | -
Prolyl-tRNA synthetase | ATP + L-Proline + tRNA(Pro) → Diphosphate + AMP + L-Prolyl-tRNA(Pro) | cytosol | 6.1.1.15 | PAS_chr2-2_0209 or PAS_chr1-1_0391 | -
Seryl-tRNA synthetase | ATP + L-Serine + tRNA(Ser) → Diphosphate + AMP + L-Seryl-tRNA(Ser) | cytosol | 6.1.1.11 | PAS_chr1-4_0104 or PAS_chr1-4_0463 | -
Threonyl-tRNA synthetase | ATP + L-Threonine + tRNA(Thr) → Diphosphate + AMP + L-Threonyl-tRNA(Thr) | cytosol | 6.1.1.3 | PAS_chr2-2_0238 | -
threonyl-tRNA synthetase, mitochondrial | ATP + L-Threonine + tRNA(Thr) → Diphosphate + AMP + L-Threonyl-tRNA(Thr) | mitochondria | 6.1.1.3 | PAS_chr2-1_0673 | -
Tryptophanyl-tRNA synthetase | ATP + L-Tryptophan + tRNA(Trp) → Diphosphate + AMP + L-Tryptophanyl-tRNA(Trp) | cytosol | 6.1.1.2 | PAS_chr3_0165 | -
Tryptophanyl-tRNA synthetase, mitochondrial | ATP + L-Tryptophan + tRNA(Trp) → Diphosphate + AMP + L-Tryptophanyl-tRNA(Trp) | mitochondria | 6.1.1.2 | PAS_chr2-2_0245 | -
tyrosyl-tRNA synthetase | ATP + L-Tyrosine + tRNA(Tyr) → Diphosphate + AMP + L-Tyrosyl-tRNA(Tyr) | cytosol | 6.1.1.1 | PAS_chr4_0522 | -
tyrosyl-tRNA synthetase, mitochondrial | ATP + L-Tyrosine + tRNA(Tyr) → Diphosphate + AMP + L-Tyrosyl-tRNA(Tyr) | mitochondria | 6.1.1.1 | PAS_chr3_1110 | -
Valyl-tRNA synthetase | ATP + L-Valine + tRNA(Val) → Diphosphate + AMP + L-Valyl-tRNA(Val) | cytosol | 6.1.1.9 | PAS_chr3_0754 | -
valyl-tRNA synthetase, mitochondrial | ATP + L-Valine + tRNA(Val) → Diphosphate + AMP + L-Valyl-tRNA(Val) | mitochondria | 6.1.1.9 | PAS_chr3_0754 | -
L-Arginyl-tRNA:protein arginyltransferase | L-Arginyl-tRNA(Arg) + Protein → tRNA(Arg) + L-Arginyl-protein | cytosol | 2.3.2.8 | PAS_chr4_0401 | -
Arginyl-tRNA synthetase | ATP + L-Arginine + tRNA(Arg) → Diphosphate + AMP + L-Arginyl-tRNA(Arg) | cytosol | 6.1.1.19 | PAS_chr3_0166 | -

Genes: PAS_chr2-1_0400, PAS_chr4_0705, PAS_chr3_0376, PAS_chr1-1_0391, PAS_chr1-4_0104, PAS_chr2-1_0090, PAS_chr1-3_0185, PAS_chr2-1_0777, PAS_chr4_0178, PAS_chr1-4_0212, PAS_chr1-3_0271, PAS_chr2-1_0067, PAS_chr2-2_0149, PAS_chr3_1088, PAS_chr4_0401, PAS_chr1-4_0463, PAS_chr3_0462, PAS_chr3_0166, PAS_chr1-1_0390, PAS_chr1-1_0392, PAS_chr1-4_0095, PAS_chr4_0101, PAS_chr1-4_0514, PAS_chr1-1_0212, PAS_chr3_0285, PAS_chr1-4_0598, PAS_chr1-1_0241, PAS_chr1-3_0244, PAS_chr4_0709, PAS_chr2-1_0123, PAS_chr4_0393, PAS_chr1-4_0534, PAS_chr3_0949, PAS_chr1-1_0047, PAS_chr2-1_0346, PAS_chr2-1_0396, PAS_chr3_0144, PAS_chr4_0276, PAS_chr1-4_0558, PAS_chr2-2_0209, PAS_chr2-2_0238, PAS_chr2-1_0673, PAS_chr3_0165, PAS_chr2-2_0245, PAS_chr4_0522, PAS_chr3_1110, PAS_chr3_0754